Polypeptide chain elongation in Koleobacter methoxysyntrophicus

Class: Protein biosynthesis. Proteins placed by automatic annotation (unreviewed entries).

Other members. Genes: efp (H0A61_02426, A0A8A0RQ15)
